Glycerophospholipid metabolism in Parasphingorhabdus halotolerans

Class: Membrane lipid metabolism. Proteins placed by automatic annotation (unreviewed entries).

Member: glycerol-3-phosphate dehydrogenase [NAD(P)(+)] (EC 1.1.1.94); glycerol-3-phosphate dehydrogenase (NAD(+)) (EC 1.1.1.8). Genes: gpsA (HF685_00965, A0A6H2DJX7), gpsA (HF685_13900, A0A6H2DQ27)
  sn-glycerol 3-phosphate + NAD(+) = dihydroxyacetone phosphate + NADH + H(+) [RHEA:11092]
  sn-glycerol 3-phosphate + NADP(+) = dihydroxyacetone phosphate + NADPH + H(+) [RHEA:11096]
